Propanoate metabolism - Sorangium cellulosum So0157-2
KEGG pathway scu00640
Organism: Sorangium cellulosum So0157-2 (Prokaryotes > Bacteria > Myxococcota > Sorangium)
Genes are placed on KEGG's reference pathway by orthology. The organism may not use every step.
Class: Metabolism > Carbohydrate metabolism

## Propanoyl-CoA metabolism, propanoyl-CoA => succinyl-CoA (module M00741, partly present)
1) Propanoyl-CoA => (S)-Methylmalonyl-CoA. ATP + Propanoyl-CoA + HCO3- <=> ADP + Orthophosphate + (S)-Methylmalonyl-CoA (R01859, EC 6.4.1.3). Catalysed by propionyl-CoA carboxylase beta subunit: SCE1572_42325.
2) (S)-Methylmalonyl-CoA <=> (R)-Methylmalonyl-CoA. (R)-Methylmalonyl-CoA <=> (S)-Methylmalonyl-CoA (R02765, EC 5.1.99.1). Catalysed by methylmalonyl-CoA/ethylmalonyl-CoA epimerase: SCE1572_16755.
3) (R)-Methylmalonyl-CoA <=> Succinyl-CoA (R00833, EC 5.4.99.2). Catalysed by methylmalonyl-CoA mutase: SCE1572_16760; methylmalonyl-CoA mutase, N-terminal domain: SCE1572_43660; methylmalonyl-CoA mutase, C-terminal domain: SCE1572_10470.

## Further reactions
- Propenoyl-CoA <=> 3-Hydroxypropionyl-CoA. 3-Hydroxypropionyl-CoA <=> Propenoyl-CoA + H2O (R03045, EC 4.2.1.17). Catalysed by 3-hydroxyacyl-CoA dehydrogenase / enoyl-CoA hydratase / 3-hydroxybutyryl-CoA epimerase: fadJ (SCE1572_00280).
- 3-Oxopropanoate => Acetyl-CoA. 3-Oxopropanoate + CoA + NAD+ <=> Acetyl-CoA + CO2 + NADH + H+ (R00705, EC 1.2.1.18, 1.2.1.27). Catalysed by malonate-semialdehyde dehydrogenase (acetylating) / methylmalonate-semialdehyde dehydrogenase: SCE1572_24545, SCE1572_37920.
- 3-Oxopropanoate => Acetyl-CoA. 3-Oxopropanoate + CoA + NADP+ <=> Acetyl-CoA + CO2 + NADPH + H+ (R00706, EC 1.2.1.18). Catalysed by malonate-semialdehyde dehydrogenase (acetylating) / methylmalonate-semialdehyde dehydrogenase: SCE1572_24545, SCE1572_37920.
- Propanoyl-CoA <=> Propionyladenylate. Propionyladenylate + CoA <=> AMP + Propanoyl-CoA (R00926, EC 6.2.1.1). Catalysed by acetyl-CoA synthetase: SCE1572_36850, SCE1572_45555.
- Propionyladenylate <=> Propanoate. ATP + Propanoate <=> Diphosphate + Propionyladenylate (R01354, EC 6.2.1.1). Catalysed by acetyl-CoA synthetase: SCE1572_36850, SCE1572_45555.
- Enzyme N6-(dihydrolipoyl)lysine => Enzyme N6-(lipoyl)lysine. Enzyme N6-(dihydrolipoyl)lysine + NAD+ <=> Enzyme N6-(lipoyl)lysine + NADH + H+ (R07618, EC 1.8.1.4). Catalysed by dihydrolipoyl dehydrogenase: SCE1572_45975.
- beta-Alanine <=> 3-Oxopropanoate. beta-Alanine + 2-Oxoglutarate <=> 3-Oxopropanoate + L-Glutamate (R00908, EC 2.6.1.19). Catalysed by 4-aminobutyrate aminotransferase / (S)-3-amino-2-methylpropionate transaminase / 5-aminovalerate transaminase: SCE1572_46565; 4-aminobutyrate aminotransferase / (S)-3-amino-2-methylpropionate transaminase: SCE1572_51880, SCE1572_51845.
- Acetyl-CoA => Malonyl-CoA. ATP + Acetyl-CoA + HCO3- <=> ADP + Orthophosphate + Malonyl-CoA (R00742, EC 6.4.1.2). Catalysed by acetyl-CoA carboxylase, biotin carboxylase subunit: SCE1572_23555; acetyl-CoA carboxylase carboxyl transferase subunit alpha: SCE1572_44025; acetyl-CoA carboxylase carboxyl transferase subunit beta: SCE1572_34375; acetyl-CoA carboxylase biotin carboxyl carrier protein: SCE1572_22280, SCE1572_23560.
- (S)-Methylmalonate semialdehyde => Propanoyl-CoA. (S)-Methylmalonate semialdehyde + CoA + NAD+ <=> Propanoyl-CoA + CO2 + NADH + H+ (R00935, EC 1.2.1.27). Catalysed by malonate-semialdehyde dehydrogenase (acetylating) / methylmalonate-semialdehyde dehydrogenase: SCE1572_24545, SCE1572_37920.
- Succinate <=> Succinyl-CoA. ATP + Succinate + CoA <=> ADP + Orthophosphate + Succinyl-CoA (R00405, EC 6.2.1.5). Catalysed by succinyl-CoA synthetase alpha subunit: SCE1572_51650; succinyl-CoA synthetase beta subunit: sucC (SCE1572_51655).
- 2-Hydroxybutanoic acid <=> 2-Oxobutanoate. 2-Hydroxybutanoic acid + NAD+ <=> 2-Oxobutanoate + NADH + H+ (R01000, EC 1.1.1.27). Catalysed by L-lactate dehydrogenase: SCE1572_32190.

## Compounds on the reference map, across all species
Acetyl-CoA; Succinate; Thiamin diphosphate; Malonyl-CoA; Succinyl-CoA; beta-Alanine; Propanoyl-CoA; 2-Oxobutanoate; Glycerone phosphate; Propanoate; (S)-Lactate; 3-Oxopropanoate; (S)-Lactaldehyde; Propanal; Acrylic acid; Methylglyoxal; Propane-1,2-diol; (S)-Methylmalonyl-CoA; Propynoate; Lactoyl-CoA; Propenoyl-CoA; 3-Hydroxypropanoate; (R)-Methylmalonyl-CoA; Methylmalonate; 2-Methylcitrate; beta-Alanyl-CoA; Propanoyl phosphate; (Z)-But-2-ene-1,2,3-tricarboxylate; (2S,3R)-3-Hydroxybutane-1,2,3-tricarboxylate; Hydroxyacetone; 3-Hydroxypropionyl-CoA; Propane-1-ol; Propionyladenylate; 2-Hydroxybutanoic acid; 3-Oxopropionyl-CoA; (S)-Methylmalonate semialdehyde; Enzyme N6-(lipoyl)lysine; Enzyme N6-(dihydrolipoyl)lysine; 2-(alpha-Hydroxypropyl)thiamine diphosphate; Enzyme N6-(S-propyldihydrolipoyl)lysine; 2-Methyl-trans-aconitate

## Related pathways
- Glycolysis / Gluconeogenesis; Citrate cycle (TCA cycle); Glycine, serine and threonine metabolism; Cysteine and methionine metabolism; Valine, leucine and isoleucine degradation; beta-Alanine metabolism; Pyruvate metabolism; C5-Branched dibasic acid metabolism; Pantothenate and CoA biosynthesis
